# Protein modification > glycosylation > O-linked glycosylation > serine/threonine O-linked glycosylation

Organism: Glycine max
Source: MapMan bin assignment (PLAZA 5.0)

Protein modification > glycosylation > O-linked glycosylation > serine/threonine O-linked glycosylation > O-fucosyltransferase (SPY) (4):
- LOC100779014 (probable UDP-N-acetylglucosamine--peptide N-acetylglucosaminyltransferase SPINDLY)
- LOC100785784 (probable UDP-N-acetylglucosamine--peptide N-acetylglucosaminyltransferase SPINDLY)
- LOC100807843 (probable UDP-N-acetylglucosamine--peptide N-acetylglucosaminyltransferase SPINDLY)
- SPY1 (probable UDP-N-acetylglucosamine--peptide N-acetylglucosaminyltransferase SPINDLY-like)

Protein modification > glycosylation > O-linked glycosylation > serine/threonine O-linked glycosylation > N-acetylglucosamine transferase (SEC) (2):
LOC100798815, LOC100806661

Protein modification > glycosylation > O-linked glycosylation > serine/threonine O-linked glycosylation > O-fucosyltransferase (OFT1) (4):
- LOC100798043 (O-fucosyltransferase 23)
- LOC100785035 (O-fucosyltransferase 23)
- LOC100803660 (O-fucosyltransferase 23)
- LOC100792558 (O-fucosyltransferase 23)

Identifier: 18.1.2.2
Parent bin: Protein modification > glycosylation > O-linked glycosylation
Child terms with annotated genes: Protein modification > glycosylation > O-linked glycosylation > serine/threonine O-linked glycosylation > O-fucosyltransferase (SPY) (4); Protein modification > glycosylation > O-linked glycosylation > serine/threonine O-linked glycosylation > N-acetylglucosamine transferase (SEC) (2); Protein modification > glycosylation > O-linked glycosylation > serine/threonine O-linked glycosylation > O-fucosyltransferase (OFT1) (4)
